Organism: Thermotomaculum hydrothermale. Proteins placed by automatic annotation (unreviewed entries).

Sub-pathway: isopentenyl diphosphate from 1-deoxy-D-xylulose 5-phosphate
Step 1 of 6: 1-deoxy-D-xylulose-5-phosphate reductoisomerase (EC 1.1.1.267). Genes: dxr (TTHT_1168, A0A7R6SYE8)
  2-C-methyl-D-erythritol 4-phosphate + NADP(+) = 1-deoxy-D-xylulose 5-phosphate + NADPH + H(+) [RHEA:13717]
Step 3 of 6: 4-(cytidine 5'-diphospho)-2-C-methyl-D-erythritol kinase (EC 2.7.1.148). Genes: ispE (TTHT_1049, A0A7R6PN13)
  4-CDP-2-C-methyl-D-erythritol + ATP = 4-CDP-2-C-methyl-D-erythritol 2-phosphate + ADP + H(+) [RHEA:18437]
Step 4 of 6: 2-C-methyl-D-erythritol 2,4-cyclodiphosphate synthase (EC 4.6.1.12). Genes: ispF (TTHT_1730, A0A7R6PN99)
  4-CDP-2-C-methyl-D-erythritol 2-phosphate = 2-C-methyl-D-erythritol 2,4-cyclic diphosphate + CMP [RHEA:23864]
Step 5 of 6: (E)-4-hydroxy-3-methylbut-2-enyl-diphosphate synthase (flavodoxin) (EC 1.17.7.3). Genes: gcpE (TTHT_1166, A0A7R6PU41)
  (2E)-4-hydroxy-3-methylbut-2-enyl diphosphate + oxidized [flavodoxin] + H2O + 2 H(+) = 2-C-methyl-D-erythritol 2,4-cyclic diphosphate + reduced [flavodoxin] [RHEA:43604]
Step 6 of 6: 4-hydroxy-3-methylbut-2-enyl diphosphate reductase (EC 1.17.7.4). Genes: lytB (TTHT_1024, A0A7R6SYA3)
  dimethylallyl diphosphate + 2 oxidized [2Fe-2S]-[ferredoxin] + H2O = (2E)-4-hydroxy-3-methylbut-2-enyl diphosphate + 2 reduced [2Fe-2S]-[ferredoxin] + 2 H(+) [RHEA:24825]
  isopentenyl diphosphate + 2 oxidized [2Fe-2S]-[ferredoxin] + H2O = (2E)-4-hydroxy-3-methylbut-2-enyl diphosphate + 2 reduced [2Fe-2S]-[ferredoxin] + 2 H(+) [RHEA:24488]

Pathway: isopentenyl diphosphate biosynthesis via DXP pathway (isoprenoid biosynthesis) in Thermotomaculum hydrothermale.
